# ABC transporters - Mycolicibacterium frederiksbergense
KEGG pathway mfre02010
Organism: Mycolicibacterium frederiksbergense (Prokaryotes > Bacteria > Actinomycetota > Mycolicibacterium)
Projected from a reference pathway through KEGG orthologs, so not all of it need apply to this organism.
Only part of this genome's gene assignments is listed here.
Class: Environmental Information Processing > Membrane transport

The ATP-binding cassette (ABC) transporters form one of the largest known protein families, and are widespread in bacteria, archaea, and eukaryotes. They couple ATP hydrolysis to active transport of a wide variety of substrates such as ions, sugars, lipids, sterols, peptides, proteins, and drugs. The structure of a prokaryotic ABC transporter usually consists of three components; typically two integral membrane proteins each having six transmembrane segments, two peripheral proteins that bind and hydrolyze ATP, and a periplasmic (or lipoprotein) substrate-binding protein. Many of the genes for the three components form operons as in fact observed in many bacterial and archaeal genomes. On the other hand, in a typical eukaryotic ABC transporter, the membrane spanning protein and the ATP-binding protein are fused, forming a multi-domain protein with the membrane-spanning domain (MSD) and the nucleotide-binding domain (NBD).

Interactions and regulation (reference wiring, genes placed by orthology):
- Key: -> activation, -| inhibition, => induced expression, =| repressed expression, --- binding, -+- dissociation, ..> indirect effect, -/- lost interaction, ... state change.
- Sulfate/Thiosulfate is linked to cysT (relation type not given)
- Orthophosphate is linked to the complex of pstA + pstC + pstS (relation type not given)
- L-Glutamine is linked to EXE63_22070 [glnH] (relation type not given)
- Orthophosphoric monoester is linked to the complex of phnC + phnE (relation type not given)
- Spermidine/Putrescine is linked to EXE63_29385 [potB] (relation type not given)
- Molybdate is linked to modA (relation type not given)
- Ciprofloxacin/Norfloxacin/Moxifloxacin is linked to EXE63_09095 [fluoroquinolone transport system permease protein] (relation type not given)
- Maltose/Maltodextrin is linked to ugpC (relation type not given)
- Betaine/Choline/L-Proline is linked to EXE63_16950 [opuC] (relation type not given)
- Galactose oligosaccharide/Cyclomaltodextrin/Maltodextrin is linked to ugpC (relation type not given)
- L-Valine/L-Leucine/L-Isoleucine is linked to EXE63_27300 [livG] (relation type not given)
- Melibiose/Raffinose/Isomaltotriose is linked to ugpC (relation type not given)
- Mannitol/D-Sorbitol is linked to ugpC (relation type not given)
- Urea is linked to the complex of urtE + urtD + urtC + urtB (relation type not given)
- Sucrose/Maltose/alpha,alpha-Trehalose is linked to ugpC (relation type not given)
- Cellobiose is linked to ugpC (relation type not given)
- alpha-1,5-L-Arabinobiose/alpha-1,5-L-Arabinotriose/alpha-1,5-L-Arabinotetraose is linked to ugpC (relation type not given)
- Chitobiose is linked to ugpC (relation type not given)
- Phospholipid is linked to the complex of EXE63_14080 [mlaE] + EXE63_03080 [mlaD] group (EXE63_03080 [mlaD], EXE63_06840 [mlaD], EXE63_06850 [mlaD], EXE63_10135 [mlaD], EXE63_10160 [mlaD], EXE63_14065 [mlaD], EXE63_19245 [mlaD], EXE63_19645 [mlaD], EXE63_22510 [mlaD], EXE63_22530 [mlaD]) (relation type not given)
- D-Glucose/D-Mannose is linked to ugpC (relation type not given)
- Adenosine/Inosine/Uridine is linked to EXE63_04515 [bmpA] (relation type not given)
- D-Fructose is linked to EXE63_15355 [frcC] (relation type not given)
- Biotin is linked to EXE63_26230 [ecfT] (relation type not given)

Genes:
- EXE63_27300: ABC transporter ATP-binding protein [K01995]
- modA (EXE63_06125): molybdate transport system substrate-binding protein [K02020]
- pstC (EXE63_19790): phosphate transport system permease protein [K02037]
- pstA (EXE63_19795): phosphate transport system permease protein [K02038]
- pstS (EXE63_19785): phosphate transport system substrate-binding protein [K02040]
- phnC (EXE63_19355): phosphonate transport system ATP-binding protein [K02041; EC 7.3.2.2]
- phnE (EXE63_19350): phosphonate transport system permease protein [K02042]
- cysT (EXE63_25930): sulfate/thiosulfate transport system permease protein [K02046]
- EXE63_14080: ABC transporter permease [K02066]
- EXE63_03080: MCE family protein [K02067]
- EXE63_06840: MCE family protein [K02067]
- EXE63_06850: MCE family protein [K02067]
- EXE63_10135: MCE family protein [K02067]
- EXE63_10160: MCE family protein [K02067]
- EXE63_14065: MCE family protein [K02067]
- EXE63_19245: MCE family protein [K02067]
- EXE63_19645: MCE family protein [K02067]
- EXE63_22510: virulence factor Mce family protein [K02067]
- EXE63_22530: MCE family protein [K02067]
- EXE63_16950: ABC transporter substrate-binding protein [K05845]
- EXE63_04515: BMP family ABC transporter substrate-binding protein [K07335]
- ftsE (EXE63_05740): cell division transport system ATP-binding protein [K09812]
- EXE63_22070: transporter substrate-binding domain-containing protein [K10036]
- ugpC (EXE63_23180): sn-glycerol-3-phosphate ABC transporter ATP-binding protein UgpC [K10112; EC 7.5.2.-]
- EXE63_06485: ATP-binding cassette domain-containing protein [K10548; EC 7.5.2.-]
- EXE63_15355: ABC transporter permease [K10553]
- EXE63_29385: ABC transporter permease [K11071]
- urtB (EXE63_31255): urea transport system permease protein [K11960]
- urtC (EXE63_31260): urea transport system permease protein [K11961]
- urtD (EXE63_31265): urea transport system ATP-binding protein [K11962]
- urtE (EXE63_31270): urea transport system ATP-binding protein [K11963]
- cydD (EXE63_27165): ATP-binding cassette, subfamily C, bacterial CydD [K16013]
- EXE63_26230: energy-coupling factor transporter transmembrane protein EcfT [K16785]
- EXE63_09095: fluoroquinolone transporter permease [K16906]
- EXE63_25925: sulfate ABC transporter substrate-binding protein [K23163]
